# Vesicle trafficking > post-Golgi trafficking > target membrane fusion > membrane fusion complexes > non-SNARE-type phytolongin

Organism: Saccharum spontaneum
Source: MapMan bin assignment (PLAZA 5.0)

Genes assigned to this bin (2):
- Sspon.06G0013120-1A
- Sspon.06G0013120-2D

Identifier: 22.3.5.1.6
Parent bin: Vesicle trafficking > post-Golgi trafficking > target membrane fusion > membrane fusion complexes
